Lycopene biosynthesis in Malus baccata

Class: Carotenoid biosynthesis. Proteins placed by automatic annotation (unreviewed entries).

Member: 15-cis-phytoene desaturase (EC 1.3.5.5). Genes: C1H46_039884 (A0A540KK60)
  2 a plastoquinone + 15-cis-phytoene = 9,9',15-tri-cis-zeta-carotene + 2 a plastoquinol [RHEA:30287]
Member: prolycopene isomerase (EC 5.2.1.13). Genes: C1H46_026361 (A0A540LNK1)
  7,7',9,9'-tetra-cis-lycopene = all-trans-lycopene [RHEA:30971]
